MapMan bin: Solute transport > carrier-mediated transport > MTCC-type transporter activities > adenine nucleotide transporter *(ADNT1)
Species: Solanum tuberosum
Database: MapMan bin assignment (Mercator4 v7, UniTato)
Identifier: 24.2.13.4
Parent bin: Solute transport > carrier-mediated transport > MTCC-type transporter activities

Genes assigned to this bin (3):
- Soltu.DM.01G034680
- Soltu.DM.08G028760
- Soltu.DM.10G005650
